Pyrimidine metabolism - Actinoalloteichus fjordicus
KEGG pathway acad00240
Organism: Actinoalloteichus fjordicus (Prokaryotes > Bacteria > Actinomycetota > Actinoalloteichus)
Derived from the reference map by orthology, which does not show that the pathway is active here.
Class: Metabolism > Nucleotide metabolism

Pyrimidine deoxyribonucleotide biosynthesis, UDP => dTTP (module M00938, complete in this genome):
Step 1: UDP => dUDP. dUDP + Thioredoxin disulfide + H2O <=> Thioredoxin + UDP (R02018, EC 1.17.4.1). Catalysed by ribonucleoside-diphosphate reductase alpha chain: UA74_08650, UA74_11265; ribonucleoside-diphosphate reductase beta chain: UA74_11260.
Step 2: dUDP <=> dUTP. ATP + dUDP <=> ADP + dUTP (R02331, EC 2.7.4.6). Catalysed by nucleoside-diphosphate kinase: UA74_08140.
Step 3: dUTP => dUMP. dUTP + H2O <=> dUMP + Diphosphate (R02100, EC 3.6.1.23). Catalysed by dUTP diphosphatase: UA74_08465.
Step 4: dUMP => dTMP. 5,10-Methylenetetrahydrofolate + dUMP + NADPH + H+ <=> Tetrahydrofolate + dTMP + NADP+ (R06613, EC 2.1.1.148). Catalysed by thymidylate synthase (FAD): UA74_09485.
Step 5: dTMP => dTDP. ATP + dTMP <=> ADP + dTDP (R02094, EC 2.7.4.9). Catalysed by dTMP kinase: UA74_01455, UA74_23005, UA74_26550, UA74_27275.
Step 6: dTDP <=> dTTP. ATP + dTDP <=> ADP + dTTP (R02093, EC 2.7.4.6). Catalysed by nucleoside-diphosphate kinase: UA74_08140.

Pyrimidine ribonucleotide biosynthesis, UMP => UDP/UTP,CDP/CTP (module M00052, complete in this genome):
Step 1: UMP <=> UDP. ATP + UMP <=> ADP + UDP (R00158, EC 2.7.4.22). Catalysed by uridylate kinase: UA74_08950.
Step 2: UDP <=> UTP. ATP + UDP <=> ADP + UTP (R00156, EC 2.7.4.6). Catalysed by nucleoside-diphosphate kinase: UA74_08140.
Step 3: UTP => CTP. ATP + UTP + Ammonia <=> ADP + Orthophosphate + CTP (R00571, EC 6.3.4.2). Catalysed by CTP synthase: UA74_21525. Alternatively: ATP + UTP + L-Glutamine + H2O <=> ADP + Orthophosphate + CTP + L-Glutamate (R00573, EC 6.3.4.2). Catalysed by CTP synthase: UA74_21525.
Step 4: CTP <=> CDP. ATP + CDP <=> ADP + CTP (R00570, EC 2.7.4.6). Catalysed by nucleoside-diphosphate kinase: UA74_08140.

Deoxyribonucleotide biosynthesis, ADP/GDP/CDP/UDP => dATP/dGTP/dCTP/dUTP (module M00053, complete in this genome):
Step 1: ADP => dADP. dADP + Thioredoxin disulfide + H2O <=> Thioredoxin + ADP (R02017, EC 1.17.4.1). Catalysed by ribonucleoside-diphosphate reductase alpha chain: UA74_08650, UA74_11265; ribonucleoside-diphosphate reductase beta chain: UA74_11260.
Step 2: dADP => dATP. ATP + dADP <=> ADP + dATP (R01137, EC 2.7.4.6). Catalysed by nucleoside-diphosphate kinase: UA74_08140.
Step 3: New starting compound: GDP => dGDP. dGDP + Thioredoxin disulfide + H2O <=> GDP + Thioredoxin (R02019, EC 1.17.4.1). Catalysed by ribonucleoside-diphosphate reductase alpha chain: UA74_08650, UA74_11265; ribonucleoside-diphosphate reductase beta chain: UA74_11260.
Step 4: dGDP => dGTP. ATP + dGDP <=> ADP + dGTP (R01857, EC 2.7.4.6). Catalysed by nucleoside-diphosphate kinase: UA74_08140.
Step 5: New starting compound: CDP => dCDP. dCDP + Thioredoxin disulfide + H2O <=> Thioredoxin + CDP (R02024, EC 1.17.4.1). Catalysed by ribonucleoside-diphosphate reductase alpha chain: UA74_08650, UA74_11265; ribonucleoside-diphosphate reductase beta chain: UA74_11260.
Step 6: dCDP <=> dCTP. ATP + dCDP <=> ADP + dCTP (R02326, EC 2.7.4.6). Catalysed by nucleoside-diphosphate kinase: UA74_08140.
Step 7: New starting compound: UDP => dUDP. Reaction R02018 (UA74_08650, UA74_11265, UA74_11260), as in step 1 of module M00938.
Step 8: dUDP <=> dUTP. Reaction R02331 (UA74_08140), as in step 2 of module M00938.

De novo pyrimidine biosynthesis, glutamine (+ PRPP) => UMP (module M00051, partly present):
Step 1: L-Glutamine => Carbamoyl phosphate. 2 ATP + L-Glutamine + HCO3- + H2O <=> 2 ADP + Orthophosphate + L-Glutamate + Carbamoyl phosphate (R00575, EC 6.3.5.5). Catalysed by carbamoyl-phosphate synthase large subunit: UA74_12210, UA74_17150; carbamoyl-phosphate synthase small subunit: UA74_12205.
Step 2: Carbamoyl phosphate => N-Carbamoyl-L-aspartate. Carbamoyl phosphate + L-Aspartate <=> Orthophosphate + N-Carbamoyl-L-aspartate (R01397, EC 2.1.3.2). Catalysed by aspartate carbamoyltransferase catalytic subunit: UA74_12190.
Step 3: N-Carbamoyl-L-aspartate <=> (S)-Dihydroorotate. (S)-Dihydroorotate + H2O <=> N-Carbamoyl-L-aspartate (R01993, EC 3.5.2.3). Catalysed by dihydroorotase: UA74_12195, UA74_24025.
Step 4: (S)-Dihydroorotate <=> Orotate. (S)-Dihydroorotate + Quinone <=> Orotate + Hydroquinone (R01868, EC 1.3.5.2). Catalysed by dihydroorotate dehydrogenase: UA74_28580. Alternatively: (S)-Dihydroorotate + NAD+ <=> Orotate + H+ + NADH (R01869, EC 1.3.1.14). Catalysed by dihydroorotate dehydrogenase electron transfer subunit: UA74_24020; dihydroorotate dehydrogenase (NAD+) catalytic subunit: UA74_23995.
Step 5: Orotate + 5-Phospho-alpha-D-ribose 1-diphosphate <=> Orotidine 5'-phosphate. Orotidine 5'-phosphate + Diphosphate <=> Orotate + 5-Phospho-alpha-D-ribose 1-diphosphate (R01870, EC 2.4.2.10). Catalysed by orotate phosphoribosyltransferase: UA74_29620.
Step 6: Orotidine 5'-phosphate => UMP. Orotidine 5'-phosphate <=> UMP + CO2 (R00965, EC 4.1.1.23). Catalysed by orotidine-5'-phosphate decarboxylase: UA74_12215.

Further reactions:
* 3-Ureidopropionate => beta-Alanine. 3-Ureidopropionate + H2O <=> beta-Alanine + CO2 + Ammonia (R00905, EC 3.5.1.6). Catalysed by beta-ureidopropionase / N-carbamoyl-L-amino-acid hydrolase: UA74_24015, UA74_26310.
* (R)-3-Ureidoisobutyrate => (R)-3-Amino-2-methylpropanoate. (R)-3-Ureidoisobutyrate + H2O <=> (R)-3-Amino-2-methylpropanoate + CO2 + Ammonia (R04666, EC 3.5.1.6). Catalysed by beta-ureidopropionase / N-carbamoyl-L-amino-acid hydrolase: UA74_24015, UA74_26310.
* Uracil => (Z)-3-Ureidoacrylate peracid. Uracil + Reduced FMN + Oxygen <=> (Z)-3-Ureidoacrylate peracid + FMN (R09936, EC 1.14.99.46). Catalysed by flavin reductase: UA74_20485.
* Uracil => UMP. UMP + Diphosphate <=> Uracil + 5-Phospho-alpha-D-ribose 1-diphosphate (R00966, EC 2.4.2.9). Catalysed by uracil phosphoribosyltransferase: UA74_27255; pyrimidine operon attenuation protein / uracil phosphoribosyltransferase: UA74_12185.
* UMP => Uridine. UMP + H2O <=> Uridine + Orthophosphate (R00963, EC 3.1.3.5). Catalysed by 5'-nucleotidase: UA74_28395; 5'/3'-nucleotidase: UA74_23480; 5'-nucleotidase / UDP-sugar diphosphatase: UA74_04980.
* Uracil <=> Pseudouridine 5'-phosphate. Uracil + D-Ribose 5-phosphate <=> Pseudouridine 5'-phosphate + H2O (R01055, EC 4.2.1.70). Catalysed by pseudouridylate synthase: UA74_08380.
* Uridine <=> Uracil. Uridine + Orthophosphate <=> Uracil + alpha-D-Ribose 1-phosphate (R01876, EC 2.4.2.3). Catalysed by uridine phosphorylase: UA74_13605, UA74_23990.
* dUMP => dUDP. ATP + dUMP <=> ADP + dUDP (R02098, EC 2.7.4.9). Catalysed by dTMP kinase: UA74_01455, UA74_23005, UA74_26550, UA74_27275.
* dUMP => Deoxyuridine. dUMP + H2O <=> Deoxyuridine + Orthophosphate (R02102, EC 3.1.3.5). Catalysed by 5'-nucleotidase: UA74_28395; 5'/3'-nucleotidase: UA74_23480; 5'-nucleotidase / UDP-sugar diphosphatase: UA74_04980.
* Deoxyuridine => dUMP. ATP + Deoxyuridine <=> ADP + dUMP (R02099, EC 2.7.1.21). Catalysed by thymidine kinase: UA74_14710.
* Deoxyuridine <=> Uracil. Deoxyuridine + Orthophosphate <=> Uracil + 2-Deoxy-D-ribose 1-phosphate (R02484, EC 2.4.2.3, 2.4.2.4). Catalysed by uridine phosphorylase: UA74_13605, UA74_23990; thymidine phosphorylase: UA74_27465.
* dTMP => Thymidine. dTMP + H2O <=> Thymidine + Orthophosphate (R01569, EC 3.1.3.5). Catalysed by 5'-nucleotidase: UA74_28395; 5'/3'-nucleotidase: UA74_23480; 5'-nucleotidase / UDP-sugar diphosphatase: UA74_04980.
* Thymidine => dTMP. ATP + Thymidine <=> ADP + dTMP (R01567, EC 2.7.1.21). Catalysed by thymidine kinase: UA74_14710.
* Thymidine <=> Thymine + 2-Deoxy-D-ribose 1-phosphate. Thymidine + Orthophosphate <=> Thymine + 2-Deoxy-D-ribose 1-phosphate (R01570, EC 2.4.2.4). Catalysed by thymidine phosphorylase: UA74_27465.
* dTTP => dTMP. dTTP + H2O <=> dTMP + Diphosphate (R11323, EC 3.6.1.-). Catalysed by nucleoside triphosphate pyrophosphatase: UA74_26925.
* UTP => UMP. UTP + H2O <=> UMP + Diphosphate (R00662, EC 3.6.1.-). Catalysed by nucleoside triphosphate pyrophosphatase: UA74_26925.
* CTP => CMP. CTP + H2O <=> CMP + Diphosphate (R00515, EC 3.6.1.-). Catalysed by nucleoside triphosphate pyrophosphatase: UA74_26925.
* CMP => Cytidine. CMP + H2O <=> Cytidine + Orthophosphate (R00511, EC 3.1.3.5). Catalysed by 5'-nucleotidase: UA74_28395; 5'/3'-nucleotidase: UA74_23480; 5'-nucleotidase / UDP-sugar diphosphatase: UA74_04980.
* CMP <=> CDP. ATP + CMP <=> ADP + CDP (R00512, EC 2.7.4.25). Catalysed by CMP/dCMP kinase: UA74_10065.
* dCMP => Deoxycytidine. dCMP + H2O <=> Deoxycytidine + Orthophosphate (R01664, EC 3.1.3.5). Catalysed by 5'-nucleotidase: UA74_28395; 5'/3'-nucleotidase: UA74_23480; 5'-nucleotidase / UDP-sugar diphosphatase: UA74_04980.
* dCMP <=> dCDP. ATP + dCMP <=> ADP + dCDP (R01665, EC 2.7.4.25). Catalysed by CMP/dCMP kinase: UA74_10065.
* 2'-Deoxy-5-hydroxymethylcytidine-5'-diphosphate => 2'-Deoxy-5-hydroxymethylcytidine-5'-triphosphate. 2'-Deoxy-5-hydroxymethylcytidine-5'-diphosphate + ATP <=> 2'-Deoxy-5-hydroxymethylcytidine-5'-triphosphate + ADP (R00139, EC 2.7.4.6). Catalysed by nucleoside-diphosphate kinase: UA74_08140.
* Deoxycytidine => Deoxyuridine. Deoxycytidine + H2O <=> Deoxyuridine + Ammonia (R02485, EC 3.5.4.5). Catalysed by cytidine deaminase: UA74_27470.
* dCTP => dUTP. dCTP + H2O <=> dUTP + Ammonia (R02325, EC 3.5.4.13). Catalysed by dCTP deaminase: UA74_29780.
* Cytidine => Uridine. Cytidine + H2O <=> Uridine + Ammonia (R01878, EC 3.5.4.5). Catalysed by cytidine deaminase: UA74_27470.
* 3'-UMP => Uridine. 3'-UMP + H2O <=> Uridine + Orthophosphate (R01877, EC 3.1.3.6). Catalysed by 5'/3'-nucleotidase: UA74_23480.
* 3'-CMP => Cytidine. 3'-CMP + H2O <=> Cytidine + Orthophosphate (R02370, EC 3.1.3.6). Catalysed by 5'/3'-nucleotidase: UA74_23480.

Modules complete in this genome:
* Pyrimidine ribonucleotide biosynthesis, UMP => UDP/UTP,CDP/CTP (M00052)
* Deoxyribonucleotide biosynthesis, ADP/GDP/CDP/UDP => dATP/dGTP/dCTP/dUTP (M00053)
* Pyrimidine deoxyribonucleotide biosynthesis, UDP => dTTP (M00938)
